Urea degradation in Sinobaca qinghaiensis

Class: Nitrogen metabolism. Proteins placed by automatic annotation (unreviewed entries).

Sub-pathway: CO(2) and NH(3) from urea (urease route)
Step 1 of 1: urease (EC 3.5.1.5). Genes: ureB (ATL39_2622, A0A419UZU0), ureA (ATL39_2623, A0A419UZV4), ureC (ATL39_2621, A0A419UZV5)
  urea + 2 H2O + H(+) = hydrogencarbonate + 2 NH4(+) [RHEA:20557]
